# Solute transport > channels > CorA family

Organism: Trifolium pratense
Source: MapMan bin assignment (PLAZA 5.0)

Solute transport > channels > CorA family > metal cation transporter (MRS/MGT) (20):
TPR.G10447, TPR.G11403, TPR.G18946, TPR.G19167, TPR.G21134, TPR.G21200, TPR.G22480, TPR.G22643, TPR.G24429, TPR.G26303, TPR.G2851, TPR.G2885, TPR.G32384, TPR.G37350, TPR.G39450, TPR.G39474, TPR.G40045, TPR.G5738, TPR.G6792, TPR.G8328

Solute transport > channels > CorA family > metal cation transporter (CorA) (6):
- TPR.G17499
- TPR.G32658
- TPR.G12521
- TPR.G7093
- TPR.G10814
- TPR.G17505

Identifier: 24.3.3
Parent bin: Solute transport > channels
Child terms with annotated genes: Solute transport > channels > CorA family > metal cation transporter (MRS/MGT) (20); Solute transport > channels > CorA family > metal cation transporter (CorA) (6)
